A KEGG organism pathway
Organism: Hypericibacter terrae (Prokaryotes > Bacteria > Alphaproteobacteria > Hypericibacter)
Genes are placed on KEGG's reference pathway by orthology. The organism may not use every step.

Reactions
* Propenoyl-CoA <=> 3-Hydroxypropionyl-CoA. 3-Hydroxypropionyl-CoA <=> Propenoyl-CoA + H2O (R03045, EC 4.2.1.17). Catalysed by enoyl-CoA hydratase: FRZ44_53990.
* 3-Oxopropanoate => Acetyl-CoA. 3-Oxopropanoate + CoA + NAD+ <=> Acetyl-CoA + CO2 + NADH + H+ (R00705, EC 1.2.1.18, 1.2.1.27). Catalysed by malonate-semialdehyde dehydrogenase (acetylating) / methylmalonate-semialdehyde dehydrogenase: mmsA (FRZ44_12790), mmsA (FRZ44_18230).
* 3-Oxopropanoate => Acetyl-CoA. 3-Oxopropanoate + CoA + NADP+ <=> Acetyl-CoA + CO2 + NADPH + H+ (R00706, EC 1.2.1.18). Catalysed by malonate-semialdehyde dehydrogenase (acetylating) / methylmalonate-semialdehyde dehydrogenase: mmsA.
* 3-Oxopropanoate <=> beta-Alanine. L-Alanine + 3-Oxopropanoate <=> Pyruvate + beta-Alanine (R00907, EC 2.6.1.18). Catalysed by beta-alanine--pyruvate transaminase: FRZ44_29650, FRZ44_11690.
* beta-Alanine <=> 3-Oxopropanoate. beta-Alanine + 2-Oxoglutarate <=> 3-Oxopropanoate + L-Glutamate (R00908, EC 2.6.1.19). Catalysed by 4-aminobutyrate aminotransferase: argD (FRZ44_13390), gabT (FRZ44_37460).
* beta-Alanine => Pantothenate. ATP + (R)-Pantoate + beta-Alanine <=> AMP + Diphosphate + Pantothenate (R02473, EC 6.3.2.1). Catalysed by pantoate--beta-alanine ligase: panC (FRZ44_05310).
* Malonyl-CoA => Acetyl-CoA. Malonyl-CoA <=> Acetyl-CoA + CO2 (R00233, EC 4.1.1.9). Catalysed by malonyl-CoA decarboxylase: FRZ44_47000.
* 5,6-Dihydrouracil <=> 3-Ureidopropionate. 5,6-Dihydrouracil + H2O <=> 3-Ureidopropionate (R02269, EC 3.5.2.2). Catalysed by dihydropyrimidinase: FRZ44_28080.
* 3-Ureidopropionate <=> beta-Alanine. 3-Ureidopropionate + H2O <=> beta-Alanine + CO2 + Ammonia (R00905, EC 3.5.1.6). Catalysed by beta-ureidopropionase / N-carbamoyl-L-amino-acid hydrolase: FRZ44_42820.
* 3-Aminopropanal => beta-Alanine. 3-Aminopropanal + NAD+ + H2O <=> beta-Alanine + NADH + H+ (R00904, EC 1.2.1.3). Catalysed by aldehyde dehydrogenase (NAD+): FRZ44_08680.
* 4-Aminobutyraldehyde => 4-Aminobutanoate. 4-Aminobutyraldehyde + NAD+ + H2O <=> 4-Aminobutanoate + NADH + H+ (R02549, EC 1.2.1.3). Catalysed by aldehyde dehydrogenase (NAD+): FRZ44_08680.

The pathway described above: beta-Alanine metabolism - Hypericibacter terrae
KEGG pathway htq00410
Class: Metabolism > Metabolism of other amino acids
